Glycolysis / Gluconeogenesis - Streptomyces vinaceus
KEGG pathway svn00010
Organism: Streptomyces vinaceus (Prokaryotes > Bacteria > Actinomycetota > Streptomyces)
The steps and any description are KEGG's general ones. This genome's genes are matched to them by orthology.
Class: Metabolism > Carbohydrate metabolism

Glycolysis (Embden-Meyerhof pathway), glucose => pyruvate (module M00001, complete in this genome)
Step 1: alpha-D-Glucose => alpha-D-Glucose 6-phosphate. ATP + alpha-D-Glucose <=> ADP + alpha-D-Glucose 6-phosphate (R01786, EC 2.7.1.2). Catalysed by glucokinase: CP980_08690, CP980_18640, CP980_24205. Alternatively: Polyphosphate + alpha-D-Glucose <=> Polyphosphate + alpha-D-Glucose 6-phosphate (R02189, EC 2.7.1.63). Catalysed by polyphosphate glucokinase: CP980_12270.
Step 2: alpha-D-Glucose 6-phosphate <=> D-Fructose 6-phosphate (R13199, EC 5.3.1.9). Catalysed by glucose-6-phosphate isomerase: CP980_25270.
Step 3: D-Fructose 6-phosphate => D-Fructose 1,6-bisphosphate. ATP + D-Fructose 6-phosphate <=> ADP + D-Fructose 1,6-bisphosphate (R00756, EC 2.7.1.11). Catalysed by ATP-dependent phosphofructokinase / diphosphate-dependent phosphofructokinase: CP980_10390, CP980_24240, CP980_28675.
Step 4: D-Fructose 1,6-bisphosphate <=> Glycerone phosphate + D-Glyceraldehyde 3-phosphate (R01068, EC 4.1.2.13). Catalysed by fructose-bisphosphate aldolase, class II: CP980_16065, CP980_29750.
Step 5: Glycerone phosphate <=> D-Glyceraldehyde 3-phosphate. D-Glyceraldehyde 3-phosphate <=> Glycerone phosphate (R01015, EC 5.3.1.1). Catalysed by triosephosphate isomerase (TIM): CP980_25255.
Step 6: D-Glyceraldehyde 3-phosphate <=> 3-Phospho-D-glyceroyl phosphate. D-Glyceraldehyde 3-phosphate + Orthophosphate + NAD+ <=> 3-Phospho-D-glyceroyl phosphate + NADH + H+ (R01061, EC 1.2.1.12). Catalysed by glyceraldehyde 3-phosphate dehydrogenase (phosphorylating): gap (CP980_25245), CP980_30930.
Step 7: 3-Phospho-D-glyceroyl phosphate <=> 3-Phospho-D-glycerate. ATP + 3-Phospho-D-glycerate <=> ADP + 3-Phospho-D-glyceroyl phosphate (R01512, EC 2.7.2.3). Catalysed by phosphoglycerate kinase: CP980_25250.
Step 8: 3-Phospho-D-glycerate <=> 2-Phospho-D-glycerate. 2-Phospho-D-glycerate <=> 3-Phospho-D-glycerate (R01518, EC 5.4.2.11). Catalysed by 2,3-bisphosphoglycerate-dependent phosphoglycerate mutase: CP980_18445.
Step 9: 2-Phospho-D-glycerate <=> Phosphoenolpyruvate. 2-Phospho-D-glycerate <=> Phosphoenolpyruvate + H2O (R00658, EC 4.2.1.11). Catalysed by enolase 1/2/3: CP980_20265.
Step 10: Phosphoenolpyruvate => Pyruvate. ATP + Pyruvate <=> ADP + Phosphoenolpyruvate (R00200, EC 2.7.1.40). Catalysed by pyruvate kinase: pyk (CP980_10405), pyk (CP980_24945).

Gluconeogenesis, oxaloacetate => fructose-6P (module M00003, complete in this genome)
Step 1: Oxaloacetate => Phosphoenolpyruvate. GTP + Oxaloacetate <=> GDP + Phosphoenolpyruvate + CO2 (R00431, EC 4.1.1.32). Catalysed by phosphoenolpyruvate carboxykinase (GTP): CP980_12655. Alternatively: ITP + Oxaloacetate <=> IDP + Phosphoenolpyruvate + CO2 (R00726, EC 4.1.1.32). Catalysed by phosphoenolpyruvate carboxykinase (GTP): CP980_12655.
Step 2: Phosphoenolpyruvate <=> 2-Phospho-D-glycerate. Reaction R00658 (CP980_20265), as in step 9 of module M00001.
Step 3: 2-Phospho-D-glycerate <=> 3-Phospho-D-glycerate. Reaction R01518 (CP980_18445), as in step 8 of module M00001.
Step 4: 3-Phospho-D-glycerate <=> 3-Phospho-D-glyceroyl phosphate. Reaction R01512 (CP980_25250), as in step 7 of module M00001.
Step 5: 3-Phospho-D-glyceroyl phosphate <=> D-Glyceraldehyde 3-phosphate. Reaction R01061 (gap, CP980_30930), as in step 6 of module M00001.
Step 6: D-Glyceraldehyde 3-phosphate <=> Glycerone phosphate. Reaction R01015 (CP980_25255), as in step 5 of module M00001.
Step 7: Glycerone phosphate + D-Glyceraldehyde 3-phosphate <=> D-Fructose 1,6-bisphosphate. Reaction R01068 (CP980_16065, CP980_29750), as in step 4 of module M00001.
Step 8: D-Fructose 1,6-bisphosphate => D-Fructose 6-phosphate. D-Fructose 1,6-bisphosphate + H2O <=> D-Fructose 6-phosphate + Orthophosphate (R00762, EC 3.1.3.11). Catalysed by fructose-1,6-bisphosphatase II: glpX (CP980_12305).

Pyruvate oxidation, pyruvate => acetyl-CoA (module M00307, complete in this genome)
Step 1: Pyruvate + Thiamin diphosphate => 2-(alpha-Hydroxyethyl)thiamine diphosphate. Pyruvate + Thiamin diphosphate <=> 2-(alpha-Hydroxyethyl)thiamine diphosphate + CO2 (R00014, EC 1.2.4.1). Catalysed by pyruvate dehydrogenase E1 component: aceE (CP980_23055), aceE (CP980_23915).
Step 2: 2-(alpha-Hydroxyethyl)thiamine diphosphate + Enzyme N6-(lipoyl)lysine <=> [Dihydrolipoyllysine-residue acetyltransferase] S-acetyldihydrolipoyllysine + Thiamin diphosphate (R03270, EC 1.2.4.1). Catalysed by pyruvate dehydrogenase E1 component: aceE.
Step 3: [Dihydrolipoyllysine-residue acetyltransferase] S-acetyldihydrolipoyllysine <=> Acetyl-CoA + Enzyme N6-(dihydrolipoyl)lysine. Acetyl-CoA + Enzyme N6-(dihydrolipoyl)lysine <=> CoA + [Dihydrolipoyllysine-residue acetyltransferase] S-acetyldihydrolipoyllysine (R02569, EC 2.3.1.12). Catalysed by pyruvate dehydrogenase E2 component (dihydrolipoyllysine-residue acetyltransferase): sucB (CP980_23930).
- Alternative to steps 1-3: Pyruvate => Acetyl-CoA. Pyruvate + CoA + NAD+ <=> Acetyl-CoA + CO2 + NADH + H+ (R00209, EC 1.2.1.104). Catalysed by pyruvate dehydrogenase E1 component: aceE; dihydrolipoyl dehydrogenase: lpdA (CP980_23935); pyruvate dehydrogenase E2 component (dihydrolipoyllysine-residue acetyltransferase): sucB. Alternatively: 2 Reduced ferredoxin + Acetyl-CoA + CO2 + 2 H+ <=> 2 Oxidized ferredoxin + Pyruvate + CoA (R01196, EC 1.2.7.11). Catalysed by 2-oxoglutarate/2-oxoacid ferredoxin oxidoreductase subunit alpha: CP980_14210; 2-oxoglutarate/2-oxoacid ferredoxin oxidoreductase subunit beta: CP980_14215.
Step 4: Enzyme N6-(dihydrolipoyl)lysine <=> Enzyme N6-(lipoyl)lysine. Enzyme N6-(dihydrolipoyl)lysine + NAD+ <=> Enzyme N6-(lipoyl)lysine + NADH + H+ (R07618, EC 1.8.1.4). Catalysed by dihydrolipoyl dehydrogenase: lpdA.

Further reactions
- alpha-D-Glucose <=> beta-D-Glucose (R01602, EC 5.1.3.3). Catalysed by aldose 1-epimerase: CP980_16075, CP980_29650.
- beta-D-Glucose => beta-D-Glucose 6-phosphate. ATP + beta-D-Glucose <=> ADP + beta-D-Glucose 6-phosphate (R01600, EC 2.7.1.2). Catalysed by glucokinase: CP980_08690, CP980_18640, CP980_24205.
- beta-D-Glucose => beta-D-Glucose 6-phosphate. Polyphosphate + beta-D-Glucose <=> Polyphosphate + beta-D-Glucose 6-phosphate (R02187, EC 2.7.1.63). Catalysed by polyphosphate glucokinase: CP980_12270.
- alpha-D-Glucose 6-phosphate <=> beta-D-Glucose 6-phosphate (R02739, EC 5.3.1.9). Catalysed by glucose-6-phosphate isomerase: CP980_25270.
- alpha-D-Glucose 6-phosphate <=> beta-D-Fructose 6-phosphate (R02740, EC 5.3.1.9). Catalysed by glucose-6-phosphate isomerase: CP980_25270.
- D-Fructose 6-phosphate <=> D-Fructose 1,6-bisphosphate. Diphosphate + D-Fructose 6-phosphate <=> Orthophosphate + D-Fructose 1,6-bisphosphate (R00764, EC 2.7.1.90). Catalysed by ATP-dependent phosphofructokinase / diphosphate-dependent phosphofructokinase: CP980_10390, CP980_24240, CP980_28675.
- Pyruvate <=> Phosphoenolpyruvate. ATP + Pyruvate + Orthophosphate <=> AMP + Phosphoenolpyruvate + Diphosphate (R00206, EC 2.7.9.1). Catalysed by pyruvate, orthophosphate dikinase: CP980_22665.
- Acetyl-CoA => Acetate. ATP + Acetate + CoA <=> ADP + Acetyl-CoA + Orthophosphate (R00229, EC 6.2.1.13). Catalysed by acetate---CoA ligase (ADP-forming): CP980_19195.
- Acetate => Acetyl-CoA. ATP + Acetate + CoA <=> AMP + Diphosphate + Acetyl-CoA (R00235, EC 6.2.1.1). Catalysed by acetyl-CoA synthetase: CP980_06910, acs (CP980_15765).
- Acetaldehyde <=> Acetate. Acetaldehyde + NAD+ + H2O <=> Acetate + NADH + H+ (R00710, EC 1.2.1.3). Catalysed by aldehyde dehydrogenase (NAD+): CP980_12950, CP980_15485, CP980_23260, CP980_26225, CP980_27560.
- Acetaldehyde <=> Acetate. Acetaldehyde + NADP+ + H2O <=> Acetate + NADPH + H+ (R00711, EC 1.2.1.-). Catalysed by aldehyde dehydrogenase: CP980_29020.
- Ethanol <=> Acetaldehyde. Ethanol + NADP+ <=> Acetaldehyde + NADPH + H+ (R00746, EC 1.1.1.2). Catalysed by alcohol dehydrogenase (NADP+): CP980_03040, CP980_12795.
- Ethanol <=> Acetaldehyde. Ethanol + NAD+ <=> Acetaldehyde + NADH + H+ (R00754, EC 1.1.1.1). Catalysed by S-(hydroxymethyl)glutathione dehydrogenase / alcohol dehydrogenase: CP980_23395, CP980_26230.
- D-Glucose 1-phosphate <=> alpha-D-Glucose 6-phosphate (R00959, EC 5.4.2.2). Catalysed by phosphoglucomutase: CP980_02155.
- D-Glucose => alpha-D-Glucose 6-phosphate. Protein N(pi)-phospho-L-histidine + D-Glucose <=> Protein histidine + alpha-D-Glucose 6-phosphate (R02738, EC 2.7.1.199). Catalysed by sugar PTS system EIIA component: CP980_28025.
- Salicin => Salicin 6-phosphate. Protein N(pi)-phospho-L-histidine + Salicin <=> Protein histidine + Salicin 6-phosphate (R04394, EC 2.7.1.-). Catalysed by sugar PTS system EIIA component: CP980_28025.
- Salicin 6-phosphate => beta-D-Glucose 6-phosphate. Salicin 6-phosphate + H2O <=> Salicyl alcohol + beta-D-Glucose 6-phosphate (R05134, EC 3.2.1.86). Catalysed by 6-phospho-beta-glucosidase: CP980_06155, CP980_21915.
- Arbutin => Arbutin 6-phosphate. Protein N(pi)-phospho-L-histidine + Arbutin <=> Protein histidine + Arbutin 6-phosphate (R05132, EC 2.7.1.-). Catalysed by sugar PTS system EIIA component: CP980_28025.
- Arbutin 6-phosphate => beta-D-Glucose 6-phosphate. Arbutin 6-phosphate + H2O <=> Hydroquinone + beta-D-Glucose 6-phosphate (R05133, EC 3.2.1.86). Catalysed by 6-phospho-beta-glucosidase: CP980_06155, CP980_21915.

Modules complete in this genome
- Glycolysis, core module involving three-carbon compounds (M00002)
- Gluconeogenesis, oxaloacetate => fructose-6P (M00003)
- Glycolysis (Embden-Meyerhof pathway), glucose => pyruvate (M00001)
- Pyruvate oxidation, pyruvate => acetyl-CoA (M00307)
